One subsystem of EMBL GEMs Methylomarinum vadi IT 4, a genome-scale metabolic model of Methylomarinum vadi IT 4: 20 reactions and 12 genes.
The model file names no subsystems; reactions are grouped by the subsystem or pathway that their identifiers have in BiGG, VMH, KEGG or MetaCyc, so a group may be only a fragment of its pathway.

1. Acetaldehyde reversible transport
   Acetaldehyde [extracellular space] ⇌ Acetaldehyde [cytosol]
   Genes: none (spontaneous)

2. Alanine-Sodium symporter
   L-Alanine [extracellular space] + Sodium [extracellular space] → L-Alanine [cytosol] + Sodium [cytosol]
   Genes: WP_031433993.1

3. L arganine reversible transport via proton symport
   L-Arginine [extracellular space] + H+ [extracellular space] → L-Arginine [cytosol] + H+ [cytosol]
   Genes: WP_031432147.1 and WP_031432431.1

4. ARGtiDF
   L-Arginine [extracellular space] ⇌ L-Arginine [cytosol]
   Genes: WP_031432431.1

5. Benzoate transport (diffusion)
   Benzoate [extracellular space] ⇌ Benzoate [cytosol]
   Genes: none (spontaneous)

6. CO2 transporter via diffusion
   CO2 [extracellular space] ⇌ CO2 [cytosol]
   Genes: none (spontaneous)

7. Ethanolamine transport via diffusion  extracellular
   Ethanolamine [extracellular space] ⇌ Ethanolamine [cytosol]

8. H2O transport via diffusion
   H2O [extracellular space] ⇌ H2O [cytosol]
   Genes: none (spontaneous)

9. H2St
   Hydrogen sulfide [extracellular space] ⇌ Hydrogen sulfide [cytosol]
   Genes: none (spontaneous)

10. Potassium reversible transport  via proton symport
   H+ [extracellular space] + Potassium [extracellular space] → H+ [cytosol] + Potassium [cytosol]
   Genes: WP_031434203.1 or WP_031435083.1 or WP_051906301.1 or WP_051906414.1

11. LYStiDF
   L-Lysine [extracellular space] ⇌ L-Lysine [cytosol]
   Genes: WP_031432431.1

12. Ammonia reversible transport
   Ammonium [extracellular space] ⇌ Ammonium [cytosol]
   Genes: WP_031433620.1 (can also be spontaneous)

13. NO transport (diffusion)
   Nitric oxide [extracellular space] ⇌ Nitric oxide [cytosol]

14. O2 transport  diffusion
   O2 [extracellular space] ⇌ O2 [cytosol]
   Genes: none (spontaneous)

15. Ornithine transport via diffusion
   Ornithine [extracellular space] ⇌ Ornithine [cytosol]
   Genes: WP_031432431.1

16. Phosphate reversible transport via symport
   H+ [extracellular space] + Phosphate [extracellular space] ⇌ H+ [cytosol] + Phosphate [cytosol]
   Genes: WP_084191079.1 or WP_084191083.1

17. L proline reversible transport via proton symport
   H+ [extracellular space] + L-Proline [extracellular space] ⇌ H+ [cytosol] + L-Proline [cytosol]
   Genes: WP_031435145.1

18. Na+/Proline-L symporter
   Sodium [extracellular space] + L-Proline [extracellular space] → Sodium [cytosol] + L-Proline [cytosol]
   Genes: WP_031435145.1

19. Spermidine transport out via proton antiport
   Spermidine [cytosol] + H+ [extracellular space] → H+ [cytosol] + Spermidine [extracellular space]
   Genes: WP_031432140.1

20. Succinate transport via proton symport
   H+ [extracellular space] + Succinate [extracellular space] ⇌ H+ [cytosol] + Succinate [cytosol]

Genes: WP_031433993.1, WP_031432147.1, WP_031432431.1, WP_031434203.1, WP_031435083.1, WP_051906301.1, WP_051906414.1, WP_031433620.1, WP_084191079.1, WP_084191083.1, WP_031435145.1, WP_031432140.1

Subsystem: Transport, extracellular